One subsystem of EMBL GEMs Desulfurella amilsii TR1, a genome-scale metabolic model of Desulfurella amilsii TR1: 9 reactions and 6 genes.
The model file names no subsystems; reactions are grouped by the subsystem or pathway that their identifiers have in BiGG, VMH, KEGG or MetaCyc, so a group may be only a fragment of its pathway.

1. Acetylornithine deacetylase, EC 3.5.1.14, 3.5.1.16
   N2-Acetyl-L-ornithine + H2O => Acetate + L Ornithine  (cytosol)

2. Ornithine carbamoyltransferase, EC 2.1.3.3
   Carbamoyl phosphate + L Ornithine <=> L-Citrulline + H+ + Phosphate  (cytosol)
   Genes: WP_086033535.1

3. Ornithine transacetylase, EC 2.3.1.35
   N2-Acetyl-L-ornithine + L-Glutamate <=> N-Acetyl-L-glutamate + L Ornithine  (cytosol)
   Genes: WP_086034304.1

4. Dihydroxy acid dehydratase  2 3 dihydroxy 3 methylpentanoate
   (R)-2,3-Dihydroxy-3-methylpentanoate => H2O + R 2 Oxo 3 methylpentanoate  (cytosol)
   Genes: WP_086034513.1

5. Isoleucine dehydrogenase, EC 1.4.1.20, 1.4.1.9
   H2O + L-Isoleucine + Nicotinamide adenine dinucleotide <=> H+ + Nicotinamide adenine dinucleotide - reduced + Ammonium + R 2 Oxo 3 methylpentanoate  (cytosol)

6. Imidazole glycerol 3 phosphate synthase, EC 2.4.2.-, 4.1.3.-, 4.3.2.
   L-Glutamine + 5-[(5-phospho-1-deoxyribulos-1-ylamino)methylideneamino]-1-(5-phosphoribosyl)imidazole-4-carboxamide => 5-Amino-1-(5-Phospho-D-ribosyl)imidazole-4-carboxamide + D-erythro-1-(Imidazol-4-yl)glycerol 3-phosphate + L-Glutamate + 2 H+  (cytosol)
   Genes: WP_086033749.1

7. Histidinol phosphate transaminase, EC 2.6.1.9
   L-Glutamate + 3-(Imidazol-4-yl)-2-oxopropyl phosphate => 2-Oxoglutarate + H+ + L-Histidinol phosphate  (cytosol)
   Genes: WP_086033820.1

8. Methylmalonate semialdehyde dehydrogenase  acylating
   Coenzyme A + Nicotinamide adenine dinucleotide + S Methylmalonate semialdehyde => CO2 + Nicotinamide adenine dinucleotide - reduced + Propanoyl-CoA  (cytosol)

9. Phosphoribosyl AMP cyclohydrolase, EC 3.5.4.19
   H+ + H2O + 1-(5-Phosphoribosyl)-AMP => 1-(5-Phosphoribosyl)-5-[(5-phosphoribosylamino)methylideneamino]imidazole-4-carboxamide  (cytosol)
   Genes: WP_086034156.1

Genes: WP_086034513.1, WP_086033820.1, WP_086033749.1, WP_086033535.1, WP_086034304.1, WP_086034156.1

Subsystem: Amino acids and related molecules